XMP biosynthesis via salvage pathway in Pelolinea submarina

Class: Purine metabolism. Proteins placed by automatic annotation (unreviewed entries).

Sub-pathway: XMP from xanthine
Step 1 of 1: xanthine phosphoribosyltransferase (EC 2.4.2.22). Genes: xpt (DFR64_1946, A0A347ZNU0)
  XMP + diphosphate = xanthine + 5-phospho-alpha-D-ribose 1-diphosphate [RHEA:10800]
